Lipoprotein biosynthesis (signal peptide cleavage) in Aurantiacibacter atlanticus

Class: Protein modification. Proteins placed by automatic annotation (unreviewed entries).

Other members. Genes: lspA (CP97_02480, A0A0H4V9G5), lspA (CP97_15053, A0A160HUS6)
